L-proline biosynthesis in Miscanthus lutarioriparius

Class: Amino-acid biosynthesis. Proteins placed by automatic annotation (unreviewed entries).

Sub-pathway: L-glutamate 5-semialdehyde from L-glutamate
Step 2 of 2: glutamate-5-semialdehyde dehydrogenase (EC 1.2.1.41); glutamate 5-kinase (EC 2.7.2.11). Genes: NCGR_LOCUS19753 (A0A811NVH0), NCGR_LOCUS24008 (A0A811PA52), NCGR_LOCUS55247 (A0A811RPT8), NCGR_LOCUS57731 (A0A811RXL9), NCGR_LOCUS66021 (A0A811SJN9)
  L-glutamate 5-semialdehyde + phosphate + NADP(+) = L-glutamyl 5-phosphate + NADPH + H(+) [RHEA:19541]
  L-glutamate + ATP = L-glutamyl 5-phosphate + ADP [RHEA:14877]

Sub-pathway: L-glutamate 5-semialdehyde from L-ornithine
Step 1 of 1: ornithine aminotransferase (EC 2.6.1.13). Genes: NCGR_LOCUS3716 (A0A811MGI1), NCGR_LOCUS9308 (A0A811MWY8)
  a 2-oxocarboxylate + L-ornithine = L-glutamate 5-semialdehyde + an L-alpha-amino acid [RHEA:13877]

Sub-pathway: L-proline from L-glutamate 5-semialdehyde
Step 1 of 1: pyrroline-5-carboxylate reductase (EC 1.5.1.2). Genes: NCGR_LOCUS19034 (A0A811NQF5)
  L-proline + NAD(+) = (S)-1-pyrroline-5-carboxylate + NADH + 2 H(+) [RHEA:14105]
  L-proline + NADP(+) = (S)-1-pyrroline-5-carboxylate + NADPH + 2 H(+) [RHEA:14109]
Step 1 of 1: pyrroline-5-carboxylate reductase (EC 1.5.1.2). Genes: NCGR_LOCUS23319 (A0A811NUR8)
  L-proline + NADP(+) = (S)-1-pyrroline-5-carboxylate + NADPH + 2 H(+) [RHEA:14109]
